L-homocysteine biosynthesis in Kribbella qitaiheensis

Class: Amino-acid biosynthesis. Proteins placed by automatic annotation (unreviewed entries).

Sub-pathway: L-homocysteine from S-adenosyl-L-homocysteine
Step 1 of 1: adenosylhomocysteinase (EC 3.13.2.1). Genes: ahcY (F1D05_27535, A0A7G6X412)
  S-adenosyl-L-homocysteine + H2O = L-homocysteine + adenosine [RHEA:21708]
